Triacylglycerol biosynthesis in Desertihabitans brevis

Class: Glycerolipid metabolism. Proteins placed by automatic annotation (unreviewed entries).

Member: diacylglycerol O-acyltransferase (EC 2.3.1.20). Genes: DT076_11400 (A0A367YUA3)
  an acyl-CoA + a 1,2-diacyl-sn-glycerol = a triacyl-sn-glycerol + CoA [RHEA:10868]
